Type II secretion/Type IV pili in Anaerococcus prevotii DSM 20548

Genome GCF_000024105.1 (Tissierellia); 6 of 27 orthologous groups present.

- FimT, Type IV pilus assembly protein FimT or FimU (COG4970): APRE_RS03400 (WP_015777600.1, 149 aa)
- GspE, Type II secretion system/type IV pilus assembly ATPase GspE/PulE/PilB (COG2804): APRE_RS03075 (WP_015777540.1, 392 aa)
- GspF, Type II secretion system/type IV pilus membrane platform protein GspF/PulF/PilC (COG1459): APRE_RS03385 (WP_015777597.1, 352 aa)
- GspO, Type II secretion system/type IV prepilin peptidase GspO/PulO/PilD (COG1989): APRE_RS03395 (WP_015777599.1, 236 aa)
- GspO, Type II secretion system/type IV prepilin peptidase GspO/PulO/PilD (COG2165): APRE_RS03410 (WP_015777602.1, 164 aa)
- PilA, Type IV pilus major pilin PilA (COG4969): APRE_RS03390 (WP_015777598.1, 121 aa)
Not found in this genome: EpsS (COG6003), GspC (COG3031), GspD (COG1450), GspL (COG4972), GspM (COG3166), GspN (COG6001), GspS (COG6002), ComE (COG4796), PulJ (COG4795), PilO (COG3167), FimV (COG3170), PilE (COG4968), PilF (COG3063), PilJ (COG6004), PilT (COG2805), PilV (COG4967), PilW (COG4966), PilX (COG4726), PilY1 (COG3419), PilX2 (COG6006), PilY2 (COG6005)
